A KEGG organism pathway
Organism: Sinocyclocheilus rhinocerous (Eukaryotes > Animals > Fishes > Cypriniformes)
Genes are placed on KEGG's reference pathway by orthology. The organism may not use every step.

Reactions:
* Thiamin monophosphate => Thiamine. Thiamin monophosphate + H2O <=> Thiamine + Orthophosphate (R02135, EC 3.1.3.1, 3.1.3.2). Catalysed by alkaline phosphatase: 107720730, 107727752, alpi.2 (107732652), alpi.1 (107732682), alp3 (107733389), alpl (107749423); low molecular weight phosphotyrosine protein phosphatase: 107707021, 107715013.
* Thiamine => Thiamin diphosphate. ATP + Thiamine <=> AMP + Thiamin diphosphate (R00619, EC 2.7.6.2). Catalysed by thiamine pyrophosphokinase: tpk1 (107727234), 107758288.
* Thiamin diphosphate => Thiamin monophosphate. Thiamin diphosphate + H2O <=> Thiamin monophosphate + Orthophosphate (R00615, EC 3.6.1.15). Catalysed by nucleoside-triphosphatase: ntpcr (107719699).
* Thiamin triphosphate => Thiamin diphosphate. Thiamin triphosphate + H2O <=> Thiamin diphosphate + Orthophosphate (R00618, EC 3.6.1.28). Catalysed by thiamine-triphosphatase: 107735920, 107758807.
* Thiamin diphosphate => Thiamin triphosphate. Thiamin diphosphate + ADP <=> Thiamin triphosphate + AMP (R11319, EC 2.7.4.3). Catalysed by adenylate kinase: ak5 (107708748), 107709188, ak8 (107709704), 107710539, 107715674, 107724312, 107731024, 107740835, 107741445, ak1 (107741502), ak7a (107747964), 107750871, 107751777, 107751872.
* [Enzyme]-cysteine + L-Cysteine => [Enzyme]-S-sulfanylcysteine. [Enzyme]-cysteine + L-Cysteine <=> [Enzyme]-S-sulfanylcysteine + L-Alanine (R07460, EC 2.8.1.7). Catalysed by cysteine desulfurase: 107727180, 107727777, 107736466.

This pathway is Thiamine metabolism - Sinocyclocheilus rhinocerous.
KEGG pathway srx00730
Class: Metabolism > Metabolism of cofactors and vitamins
